Organism: Oncorhynchus mykiss. Proteins placed by automatic annotation (unreviewed entries).

Sub-pathway: pyridoxal 5'-phosphate from pyridoxal
Step 1 of 1: pyridoxal kinase (EC 2.7.1.35). Genes: ENSOMYG00000017742.2 (A0A8C7QM24), ENSOMYG00000026885.2 (A0A8C7S063), ENSOMYG00000042566.2 (A0A8C7U2R5), pdxkb (A0A8C7VBM6)
  pyridoxal + ATP = pyridoxal 5'-phosphate + ADP + H(+) [RHEA:10224]
  pyridoxamine + ATP = pyridoxamine 5'-phosphate + ADP + H(+) [RHEA:25104]
  pyridoxine + ATP = pyridoxine 5'-phosphate + ADP + H(+) [RHEA:25108]
Step 1 of 1: pyridoxal kinase (EC 2.7.1.35). Genes: ENSOMYG00000017742.2 (A0A8C7QK65), ENSOMYG00000042566.2 (A0A8C7U2S2), pdxkb (A0A8C7UF36), ENSOMYG00000026885.2 (A0A8C7VZI5)
  pyridoxal + ATP = pyridoxal 5'-phosphate + ADP + H(+) [RHEA:10224]
  pyridoxine + ATP = pyridoxine 5'-phosphate + ADP + H(+) [RHEA:25108]
  pyridoxamine + ATP = pyridoxamine 5'-phosphate + ADP + H(+) [RHEA:25104]

Sub-pathway: pyridoxal 5'-phosphate from pyridoxine 5'-phosphate
Step 1 of 1: pyridoxal 5'-phosphate synthase (EC 1.4.3.5). Genes: LOC110499124 (A0A8C7S4H1)
  pyridoxine 5'-phosphate + O2 = pyridoxal 5'-phosphate + H2O2 [RHEA:15149]
  pyridoxamine 5'-phosphate + O2 + H2O = pyridoxal 5'-phosphate + H2O2 + NH4(+) [RHEA:15817]

Not placed at a step:
Other members. Genes: PNPO (C1BH17), LOC110499124 (A0A8C7S4E5), ENSOMYG00000043606.2 (A0A8C7UL83)

Pathway: pyridoxal 5'-phosphate salvage (cofactor metabolism) in Oncorhynchus mykiss.
